Pathway: beta-Lactam resistance - Limosilactobacillus frumenti
KEGG pathway lfn01501
Organism: Limosilactobacillus frumenti (Prokaryotes > Bacteria > Bacilli > Limosilactobacillus)
The steps and any description are KEGG's general ones. This genome's genes are matched to them by orthology.
Class: Human Diseases > Drug resistance: antimicrobial

## Interactions and regulation (reference wiring, genes placed by orthology)
- Key: -> activation, -| inhibition, => induced expression, =| repressed expression, --- binding, -+- dissociation, ..> indirect effect, -/- lost interaction, ... state change.
- beta-Lactam antibiotics -| LF145_04640 [mrcA]; LF145_05750 [pbp2A]

## Genes
- LF145_04640: penicillin-binding protein [K05366; EC 2.4.99.28, 3.4.16.4]
- LF145_05750: PBP1A family penicillin-binding protein [K12555; EC 2.4.99.28, 3.4.16.4]
